Galactose metabolism - Psychroserpens ponticola
KEGG pathway ppon00052
Organism: Psychroserpens ponticola (Prokaryotes > Bacteria > Bacteroidota > Psychroserpens)
Projected from a reference pathway through KEGG orthologs, so not all of it need apply to this organism.
Class: Metabolism > Carbohydrate metabolism

Reactions:
UDP-alpha-D-galactose <=> UDP-glucose. UDP-glucose <=> UDP-alpha-D-galactose (R00291, EC 5.1.3.2). Catalysed by UDP-glucose 4-epimerase: galE (MUN68_001095).
D-Tagatose 6-phosphate <=> D-Tagatose 1,6-bisphosphate. D-Tagatose 6-phosphate + ATP <=> D-Tagatose 1,6-bisphosphate + ADP (R03236, EC 2.7.1.11). Catalysed by 6-phosphofructokinase 1: pfkA (MUN68_006865), MUN68_014705.
D-Tagatose 6-phosphate <=> D-Tagatose 1,6-bisphosphate. CTP + D-Tagatose 6-phosphate <=> CDP + D-Tagatose 1,6-bisphosphate (R03237, EC 2.7.1.11). Catalysed by 6-phosphofructokinase 1: pfkA, MUN68_014705.
D-Tagatose 6-phosphate <=> D-Tagatose 1,6-bisphosphate. UTP + D-Tagatose 6-phosphate <=> UDP + D-Tagatose 1,6-bisphosphate (R03238, EC 2.7.1.11). Catalysed by 6-phosphofructokinase 1: pfkA, MUN68_014705.
D-Tagatose 6-phosphate <=> D-Tagatose 1,6-bisphosphate. ITP + D-Tagatose 6-phosphate <=> IDP + D-Tagatose 1,6-bisphosphate (R03239, EC 2.7.1.11). Catalysed by 6-phosphofructokinase 1: pfkA, MUN68_014705.
Sucrose => D-Glucose + D-Fructose. Sucrose + H2O <=> D-Fructose + D-Glucose (R00801, EC 3.2.1.20). Catalysed by alpha-glucosidase: MUN68_005980.
D-Glucose 1-phosphate <=> alpha-D-Glucose 6-phosphate (R00959, EC 5.4.2.2). Catalysed by phosphoglucomutase: MUN68_011240.
